A KEGG organism pathway
Organism: Haloterrigena alkaliphila (Prokaryotes > Archaea > Methanobacteriota > Haloterrigena)
Derived from the reference map by orthology, which does not show that the pathway is active here.

Reaction sequence 1
1) L-Serine <=> O-Acetyl-L-serine. L-Serine + Acetyl-CoA <=> O-Acetyl-L-serine + CoA (R00586, EC 2.3.1.30). Catalysed by serine O-acetyltransferase: cysE (J0X25_06475).
2) O-Acetyl-L-serine + Hydrogen sulfide => L-Cysteine. O-Acetyl-L-serine + Hydrogen sulfide <=> L-Cysteine + Acetate (R00897, EC 2.5.1.47). Catalysed by cysteine synthase: J0X25_12400, J0X25_15005.

Reaction sequence 2 (genes listed for only part of it)
1) L-Aspartate => 4-Phospho-L-aspartate. ATP + L-Aspartate <=> ADP + 4-Phospho-L-aspartate (R00480, EC 2.7.2.4). Catalysed by aspartate kinase: J0X25_06660.
2) 4-Phospho-L-aspartate => L-Aspartate 4-semialdehyde. L-Aspartate 4-semialdehyde + Orthophosphate + NADP+ <=> 4-Phospho-L-aspartate + NADPH + H+ (R02291, EC 1.2.1.11). Catalysed by aspartate-semialdehyde dehydrogenase: asd (J0X25_16155).
3) L-Aspartate 4-semialdehyde <=> L-Homoserine. L-Homoserine + NAD+ <=> L-Aspartate 4-semialdehyde + NADH + H+ (R01773, EC 1.1.1.3). Catalysed by homoserine dehydrogenase: J0X25_03055. Alternatively: L-Homoserine + NADP+ <=> L-Aspartate 4-semialdehyde + NADPH + H+ (R01775, EC 1.1.1.3). Catalysed by homoserine dehydrogenase: J0X25_03055.
4) L-Homoserine <=> O-Succinyl-L-homoserine. Succinyl-CoA + L-Homoserine <=> CoA + O-Succinyl-L-homoserine (R01777, EC 2.3.1.46). Catalysed by homoserine O-acetyltransferase/O-succinyltransferase: metX (J0X25_06860).
5) O-Succinyl-L-homoserine => L-Cystathionine. Reaction R03260. No gene is listed for this step.
6) From the product of step 3: L-Homoserine => O-Phospho-L-homoserine. ATP + L-Homoserine <=> ADP + O-Phospho-L-homoserine (R01771, EC 2.7.1.39). Catalysed by homoserine kinase: J0X25_04180.
7) O-Phospho-L-homoserine => L-Cystathionine. Reaction R13363. No gene is listed for this step.
8) L-Cystathionine => L-Homocysteine. Reaction R01286. No gene is listed for this step.
9) L-Homocysteine => L-Methionine. 5-Methyltetrahydropteroyltri-L-glutamate + L-Homocysteine <=> Tetrahydropteroyltri-L-glutamate + L-Methionine (R04405, EC 2.1.1.14). Catalysed by 5-methyltetrahydropteroyltriglutamate--homocysteine methyltransferase: J0X25_00940, J0X25_00945.

Reaction sequence 3 (genes listed for only part of it)
1) L-Methionine => S-Adenosyl-L-methionine. Orthophosphate + Diphosphate + S-Adenosyl-L-methionine <=> ATP + L-Methionine + H2O (R00177, EC 2.5.1.6). Catalysed by S-adenosylmethionine synthetase: J0X25_15035.
2) S-Adenosyl-L-methionine => S-Adenosyl-L-homocysteine. Reaction R04858. No gene is listed for this step.
3) S-Adenosyl-L-homocysteine => L-Homocysteine. S-Adenosyl-L-homocysteine + H2O <=> Adenosine + L-Homocysteine (R00192, EC 3.13.2.1). Catalysed by adenosylhomocysteinase: J0X25_07245.
4) L-Serine + L-Homocysteine => L-Cystathionine. Reaction R01290. No gene is listed for this step.

Further reactions
L-Cystathionine <=> L-Cysteine. L-Cystathionine + H2O <=> L-Cysteine + Ammonia + 2-Oxobutanoate (R01001, EC 4.4.1.1). Catalysed by cystathionine gamma-lyase: J0X25_00885.
Methanethiol => L-Methionine. O-Acetyl-L-homoserine + Methanethiol <=> L-Methionine + Acetate (R00651, EC 2.5.1.49). Catalysed by O-acetylhomoserine (thiol)-lyase: J0X25_06855, J0X25_10450.
5'-Methylthioadenosine => 5'-S-Methyl-5'-thioinosine. 5'-Methylthioadenosine + H2O <=> 5'-S-Methyl-5'-thioinosine + Ammonia (R09660, EC 3.5.4.31). Catalysed by 5-methylthioadenosine/S-adenosylhomocysteine deaminase: J0X25_07235, J0X25_17765, J0X25_19315.
S-Inosyl-L-homocysteine => S-Adenosyl-L-homocysteine. S-Adenosyl-L-homocysteine + H2O <=> S-Inosyl-L-homocysteine + Ammonia (R00193, EC 3.5.4.28). Catalysed by 5-methylthioadenosine/S-adenosylhomocysteine deaminase: J0X25_07235, J0X25_17765, J0X25_19315.
L-Homoserine => O-Acetyl-L-homoserine. Acetyl-CoA + L-Homoserine <=> CoA + O-Acetyl-L-homoserine (R01776, EC 2.3.1.31). Catalysed by homoserine O-acetyltransferase/O-succinyltransferase: metX.
O-Acetyl-L-homoserine => L-Homocysteine. O-Acetyl-L-homoserine + Hydrogen sulfide <=> L-Homocysteine + Acetate (R01287, EC 2.5.1.49). Catalysed by O-acetylhomoserine (thiol)-lyase: J0X25_06855, J0X25_10450.
O-Acetyl-L-homoserine => L-Homocysteine. O-Acetyl-L-homoserine + Thiosulfate + Thioredoxin + H+ <=> L-Homocysteine + Sulfite + Thioredoxin disulfide + Acetate (R02026). Catalysed by O-acetylhomoserine (thiol)-lyase: J0X25_06855, J0X25_10450.
2-Oxobutanoate <=> (S)-2-Aminobutanoate. (S)-2-Aminobutanoate + 2-Oxoglutarate <=> 2-Oxobutanoate + L-Glutamate (R10991, EC 2.6.1.42). Catalysed by branched-chain amino acid aminotransferase: J0X25_01655, J0X25_13690.
L-Cysteine <=> Pyruvate. L-Cysteine + H2O <=> Hydrogen sulfide + Pyruvate + Ammonia (R00782, EC 4.4.1.1). Catalysed by cystathionine gamma-lyase: J0X25_00885.
3-Sulfino-L-alanine => 3-Sulfinylpyruvate. 3-Sulfino-L-alanine + 2-Oxoglutarate <=> 3-Sulfinylpyruvate + L-Glutamate (R02619, EC 2.6.1.1). Catalysed by aspartate aminotransferase: J0X25_12965, J0X25_16720.
Mercaptopyruvate => Pyruvate. Mercaptopyruvate + Thioredoxin <=> Hydrogen sulfide + Pyruvate + Thioredoxin disulfide (R03105, EC 2.8.1.2). Catalysed by thiosulfate/3-mercaptopyruvate sulfurtransferase: J0X25_07710, J0X25_07715.
L-Cysteine <=> Mercaptopyruvate. L-Cysteine + 2-Oxoglutarate <=> Mercaptopyruvate + Glutamate (R00896, EC 2.6.1.1). Catalysed by aspartate aminotransferase: J0X25_12965, J0X25_16720.
L-Cysteate <=> 3-Sulfopyruvate. L-Cysteate + 2-Oxoglutarate <=> 3-Sulfopyruvate + L-Glutamate (R02433, EC 2.6.1.1). Catalysed by aspartate aminotransferase: J0X25_12965, J0X25_16720.
L-Cystine => Thiocysteine. L-Cystine + H2O <=> Pyruvate + Ammonia + Thiocysteine (R02408, EC 4.4.1.1). Catalysed by cystathionine gamma-lyase: J0X25_00885.
3-Phosphonooxypyruvate <=> 3-Phospho-D-glycerate. 3-Phospho-D-glycerate + NAD+ <=> 3-Phosphonooxypyruvate + NADH + H+ (R01513, EC 1.1.1.95). Catalysed by D-3-phosphoglycerate dehydrogenase / 2-oxoglutarate reductase: serA (J0X25_06895).
O-Phospho-L-serine => L-Cysteine. O-Phospho-L-serine + Hydrogen sulfide <=> L-Cysteine + Orthophosphate (R07274, EC 2.5.1.47). Catalysed by cysteine synthase: J0X25_12400, J0X25_15005.
(2R)-3-Sulfolactate <=> 3-Sulfopyruvate. (2R)-3-Sulfolactate + NAD+ <=> 3-Sulfopyruvate + NADH + H+ (R07136, EC 1.1.1.37). Catalysed by malate dehydrogenase: mdh (J0X25_06415).

Compounds on the reference map, across all species
S-Adenosyl-L-methionine; S-Adenosyl-L-homocysteine; Pyruvate; L-Alanine; L-Aspartate; Glutathione; Sulfate; L-Serine; L-Methionine; Sulfite; L-Cysteine; 2-Oxobutanoate; L-Homocysteine; 5'-Methylthioadenosine; 3-Phospho-D-glycerate; L-Homoserine; Hydrogen sulfide; Methanethiol; L-Aspartate 4-semialdehyde; L-Cystine; L-Cysteate; 3-Sulfino-L-alanine; D-Cysteine; Mercaptopyruvate; O-Acetyl-L-serine; O-Phospho-L-serine; O-Acetyl-L-homoserine; O-Phospho-L-homoserine; O-Succinyl-L-homoserine; S-Adenosylmethioninamine; 4-Methylthio-2-oxobutanoic acid; 1-Aminocyclopropane-1-carboxylate; L-Homocystine; Thiocysteine; Dehydroalanine; L-Cystathionine; (S)-2-Aminobutanoate; L-Methionine S-oxide; 4-Phospho-L-aspartate; 5-Methylthio-D-ribose; N-Formylmethionine; 3-Phosphonooxypyruvate; S-Inosyl-L-homocysteine; S-Ribosyl-L-homocysteine; S-Methyl-5-thio-D-ribose 1-phosphate; S-Methyl-5-thio-D-ribulose 1-phosphate; Nicotianamine; Aminoacyl-L-methionine; S-Glutathionyl-L-cysteine; 3-Sulfinylpyruvate; 3-Sulfopyruvate; 3-Mercaptolactate; S-Sulfo-L-cysteine; Ethylene; 3-(Methylthio)propanoate; Sulfur dioxide; 1-Deoxy-D-xylulose 5-phosphate; HSO3-; (S)-3-Sulfolactate; (2R)-3-Sulfolactate; 1,2-Dihydroxy-5-(methylthio)pent-1-en-3-one; 2,3-Diketo-5-methylthiopentyl-1-phosphate; 2-Hydroxy-3-keto-5-methylthiopentenyl-1-phosphate; N-Acyl-L-homoserine lactone; 5'-S-Methyl-5'-thioinosine; gamma-L-Glutamyl-L-2-aminobutyrate; Ophthalmate; S-Methyl-1-thio-D-xylulose 5-phosphate

Name of this pathway: Cysteine and methionine metabolism - Haloterrigena alkaliphila
KEGG pathway hakz00270
Class: Metabolism > Amino acid metabolism

Cysteine and methionine are sulfur-containing amino acids. Cysteine is synthesized from serine through different pathways in different organism groups. In bacteria and plants, cysteine is converted from serine (via acetylserine) by transfer of hydrogen sulfide. In animals, methionine-derived homocysteine is used as sulfur source and its condensation product with serine (cystathionine) is converted to cysteine. Cysteine is metabolized to pyruvate in multiple routes. Methionine is an essential amino acid, which animals cannot synthesize. In bacteria and plants, methionine is synthesized from aspartate. S-Adenosylmethionine (SAM), synthesized from methionine and ATP, is a methyl group donor in many important transfer reactions including DNA methylation for regulation of gene expression. SAM may also be used to regenerate methionine in the methionine salvage pathway.

Modules complete in this genome
Cysteine biosynthesis, serine => cysteine (M00021)

Related pathways
Glycolysis / Gluconeogenesis; Alanine, aspartate and glutamate metabolism; Glycine, serine and threonine metabolism; Valine, leucine and isoleucine biosynthesis; Glutathione metabolism; Pyruvate metabolism; Propanoate metabolism; Pantothenate and CoA biosynthesis; Terpenoid backbone biosynthesis; Sulfur metabolism
